Type II secretion/Type IV pili in Psychromonas ingrahamii 37

Genome GCF_000015285.1 (Gammaproteobacteria); 22 of 27 orthologous groups present.

- FimT, Type IV pilus assembly protein FimT or FimU (COG4970): PING_RS03575 (WP_157035300.1, 170 aa)
- GspC, Type II secretion system/type IV pili GspC/PulC/PilP protein, contains PDZ domain (COG3031): PING_RS00550 (WP_011768529.1, 277 aa)
- GspD, Type II/type III secretion systems/type IV pilus secretin GspD/PulD/PilQ/YscC/InvG/EscC/HrcC,GspD/ SctC family (COG1450): PING_RS00555 (WP_232279390.1, 658 aa)
- GspE, Type II secretion system/type IV pilus assembly ATPase GspE/PulE/PilB (COG2804): PING_RS00560 (WP_011768531.1, 511 aa), PING_RS02515 (WP_011768896.1, 562 aa)
- GspF, Type II secretion system/type IV pilus membrane platform protein GspF/PulF/PilC (COG1459): PING_RS00565 (WP_157035274.1, 404 aa), PING_RS02520 (WP_011768897.1, 410 aa)
- GspL, Type II secretion system/type IV pilus alignment protein GspL/PulL/PilM (COG4972): PING_RS00850 (WP_011768585.1, 354 aa)
- GspM, Type II secretion system/type IV pilus alignment protein GspM/PulM/PilN (COG3166): PING_RS00855 (WP_011768586.1, 185 aa)
- GspN, Type II secretion system protein GspN/PulN (COG6001): PING_RS00605 (WP_011768540.1, 250 aa)
- GspO, Type II secretion system/type IV prepilin peptidase GspO/PulO/PilD (COG1989): PING_RS17150 (WP_011771564.1, 290 aa)
- GspO, Type II secretion system/type IV prepilin peptidase GspO/PulO/PilD (COG2165): PING_RS00570 (WP_157035275.1, 145 aa), PING_RS00580 (WP_011768535.1, 128 aa), PING_RS16045 (WP_011771369.1, 215 aa)
- ComE, Type II secretion system/DNA uptake membrane channel ComE/HofQ (COG4796): PING_RS00870 (WP_011768589.1, 689 aa)
- PulJ, Type II secretion system protein PulJ/XcpW (COG4795): PING_RS00585 (WP_011768536.1, 211 aa)
- PilO, Type II secretion system/type IV pilus alignment protein PilO (COG3167): PING_RS00860 (WP_011768587.1, 190 aa)
- FimV, Type IV pilus assembly protein FimV (COG3170): PING_RS10315 (WP_011770316.1, 323 aa), PING_RS10330 (WP_011770317.1, 336 aa)
- PilA, Type IV pilus major pilin PilA (COG4969): PING_RS02505 (WP_011768894.1, 134 aa), PING_RS02510 (WP_011768895.1, 129 aa), PING_RS21565 (WP_011768891.1, 139 aa), PING_RS21570 (WP_011768893.1, 148 aa)
- PilE, Type IV pilus minor pilin/pseudopilin PilE (COG4968): PING_RS01590 (WP_011768719.1, 133 aa), PING_RS02495 (WP_011768892.1, 141 aa), PING_RS16780 (WP_157035394.1, 136 aa)
- PilF, Type IV pilus assembly pilotin PilF, contains TPR repeats (COG3063): PING_RS05050 (WP_011769354.1, 215 aa), PING_RS06165 (WP_011769565.1, 261 aa), PING_RS07880 (WP_011769873.1, 620 aa)
- PilJ, PilJ domain of type IV pilus chemoreceptor PilJ (COG6004): PING_RS19535 (WP_011770444.1, 882 aa)
- PilT, Type IV pilus retraction ATPase PilT/PilU (COG2805): PING_RS15655 (WP_011771295.1, 344 aa)
- PilV, Type IV pilus minor pilin/pseudopilin PilV (COG4967): PING_RS16770 (WP_011771492.1, 138 aa)
- PilW, Type IV pilus minor pilin/pseudopilin PilW (COG4966): PING_RS16765 (WP_011771491.1, 193 aa)
- PilX, Type IV pilus assembly protein PilX (COG4726): PING_RS03115 (WP_011769001.1, 384 aa), PING_RS21515 (WP_011771487.1, 749 aa), PING_RS21520 (WP_011771488.1, 416 aa)
Not found in this genome: EpsS (COG6003), GspS (COG6002), PilY1 (COG3419), PilX2 (COG6006), PilY2 (COG6005)
